# Oxidative phosphorylation - Streptomyces mobaraensis
KEGG pathway smob00190
Organism: Streptomyces mobaraensis (Prokaryotes > Bacteria > Actinomycetota > Streptomyces)
The steps and any description are KEGG's general ones. This genome's genes are matched to them by orthology.
Only part of this genome's gene assignments is listed here.
Class: Metabolism > Energy metabolism

## Reactions
  Succinate + Quinone => Fumarate + Hydroquinone. Quinone + Succinate <=> Hydroquinone + Fumarate (R02164, EC 1.3.5.1). Catalysed by succinate dehydrogenase flavoprotein subunit: J7W19_11060, J7W19_19980, J7W19_20870; succinate dehydrogenase iron-sulfur subunit: J7W19_11065, J7W19_19975, J7W19_20865; succinate dehydrogenase membrane anchor subunit: J7W19_19985.
  Ubiquinone + NADH + H+ => Ubiquinol + NAD+. Ubiquinone + NADH + H+ + 4 H+ <=> Ubiquinol + NAD+ + 4 H+ (R11945, EC 7.1.1.2). Catalysed by NADH-quinone oxidoreductase subunit A: J7W19_14185, J7W19_14330; NADH-quinone oxidoreductase subunit B: J7W19_14325; NADH-quinone oxidoreductase subunit C: J7W19_14320; NADH-quinone oxidoreductase subunit D: J7W19_14315, J7W19_18055; NADH-quinone oxidoreductase subunit E: nuoE (J7W19_14310); NADH-quinone oxidoreductase subunit F: nuoF (J7W19_14305); NADH-quinone oxidoreductase subunit G: J7W19_14300; NADH-quinone oxidoreductase subunit H: J7W19_14170, nuoH (J7W19_14295); NADH-quinone oxidoreductase subunit I: J7W19_14165, nuoI (J7W19_14290); NADH-quinone oxidoreductase subunit J: J7W19_14160, J7W19_14285; NADH-quinone oxidoreductase subunit K: nuoK (J7W19_14155), nuoK (J7W19_14280); NADH-quinone oxidoreductase subunit L: J7W19_14150, nuoL (J7W19_14275); NADH-quinone oxidoreductase subunit M: J7W19_14145, J7W19_14270; NADH-quinone oxidoreductase subunit N: J7W19_14140, nuoN (J7W19_14265).

## Other genes on the map
  J7W19_16535: cytochrome ubiquinol oxidase subunit I [K00425; EC 7.1.1.7]
  cydB (J7W19_16540): cytochrome d ubiquinol oxidase subunit II [K00426; EC 7.1.1.7]
  J7W19_18675: RNA degradosome polyphosphate kinase [K00937; EC 2.7.4.1]
  J7W19_17960: inorganic diphosphatase [K01507; EC 3.6.1.1]
  J7W19_26995: inorganic diphosphatase [K01507; EC 3.6.1.1]
  atpB (J7W19_22240): F-type H+-transporting ATPase subunit a [K02108]
  atpA (J7W19_22260): F0F1 ATP synthase subunit alpha [K02111; EC 7.1.2.2, 7.2.2.1]
  atpD (J7W19_22270): F0F1 ATP synthase subunit beta [K02112; EC 7.1.2.2, 7.2.2.1]
  J7W19_22275: F0F1 ATP synthase subunit epsilon [K02114]
  J7W19_07475: heme o synthase [K02257; EC 2.5.1.141]
  J7W19_00785: COX15/CtaA family protein [K02259; EC 1.17.99.9]
  J7W19_07465: heme A synthase [K02259; EC 1.17.99.9]
  ctaD (J7W19_02245): cytochrome c oxidase subunit I [K02274; EC 7.1.1.9]
  ctaD (J7W19_06375): cytochrome c oxidase subunit I [K02274; EC 7.1.1.9]
  ctaD (J7W19_06620): cytochrome c oxidase subunit I [K02274; EC 7.1.1.9]
  ctaD (J7W19_08545): cytochrome c oxidase subunit I [K02274; EC 7.1.1.9]
  ctaD (J7W19_28645): cytochrome c oxidase subunit I [K02274; EC 7.1.1.9]
  coxB (J7W19_08550): cytochrome c oxidase subunit II [K02275; EC 7.1.1.9]
  J7W19_08525: heme-copper oxidase subunit III [K02276; EC 7.1.1.9]
  J7W19_12630: NAD(P)/FAD-dependent oxidoreductase [K03885; EC 1.6.5.9]
  J7W19_14815: NAD(P)/FAD-dependent oxidoreductase [K03885; EC 1.6.5.9]
  J7W19_31665: NAD(P)/FAD-dependent oxidoreductase [K03885; EC 1.6.5.9]
  J7W19_08520: c-type cytochrome [K03889; EC 7.1.1.8]
  J7W19_08515: Rieske (2Fe-2S) protein [K03890; EC 7.1.1.8]
  J7W19_08510: cytochrome bc complex cytochrome b subunit [K03891; EC 7.1.1.8]
  J7W19_28635: cytochrome bc complex cytochrome b subunit [K03891; EC 7.1.1.8]
  J7W19_08540: cytochrome c oxidase subunit 4 [K27109; EC 7.1.1.9]

## Modules complete in this genome
  NADH:quinone oxidoreductase, prokaryotes (M00144)
  Succinate dehydrogenase, prokaryotes (M00149)
  Cytochrome bc1 complex respiratory unit (M00151)
  Cytochrome c oxidase, prokaryotes (M00155)
  F-type ATPase, prokaryotes and chloroplasts (M00157)
